# MPV17L
Organism: Homo sapiens
Evidence: text mining, prediction, high-throughput screens or automatic expansion of pathway diagrams; not curated as such by hand
Identifier: Q2QL34
Protein name: Mpv17-like protein

Text-mined or predicted regulation:
Transcription factors without a cited paper, each regulates transcription of MPV17L: CEBPA, HNF4A [PAZAR, DoRothEA confidence D]